A KEGG organism pathway
Organism: Miniopterus natalensis (Natal long-fingered bat) (Eukaryotes > Animals > Mammals > Chiroptera)
Genes are placed on KEGG's reference pathway by orthology. The organism may not use every step.

[Interactions and regulation (reference wiring, genes placed by orthology)]
  ATM phosphorylates BRCA1.
  BRCA1 binds BRIP1, BARD1, RBBP8, PALB2 and ABRAXAS1.
  BRCA1 is linked to BRCA2 and SEM1 (relation type not given).
  RBBP8 binds MRE11.
  BRIP1 binds TOPBP1.
  BRCA2 binds SEM1.
  PALB2 binds BRCA2.
  RAD50 binds MRE11 and RBBP8.
  RAD50 is linked to NBN (relation type not given).
  BABAM1 binds BABAM2, BRCC3 and ABRAXAS1.
  BABAM1 is linked to UIMC1 (relation type not given).
  SYCP3/107545772 [SYCP3] inhibits BRCA2.

[Genes]
  PNPT1 (107544305): polyribonucleotide nucleotidyltransferase 1, mitochondrial [K00962; EC 2.7.7.8]
  CDK1 (107543348): cyclin-dependent kinase 1 [K02087; EC 2.7.11.22, 2.7.11.23]
  CDK2 (107538223): cyclin-dependent kinase 2 isoform X1 [K02206; EC 2.7.11.22]
  MCM5 (107544930): DNA replication licensing factor MCM5 [K02209; EC 5.6.2.3]
  MCM7 (107540923): DNA replication licensing factor MCM7 isoform X1 [K02210; EC 5.6.2.3]
  MCM4 (107526458): DNA replication licensing factor MCM4 [K02212; EC 5.6.2.3]
  CHEK1 (107530590): serine/threonine-protein kinase Chk1 [K02216; EC 2.7.11.1]
  POLD1 (107531866): DNA polymerase delta catalytic subunit [K02327; EC 2.7.7.7]
  POLD2 (107542072): DNA polymerase delta subunit 2 [K02328]
  MCM2 (107525209): DNA replication licensing factor MCM2 [K02540; EC 5.6.2.3]
  MCM3 (107534657): DNA replication licensing factor MCM3 [K02541; EC 5.6.2.3]
  MCM6 (107531149): DNA replication licensing factor MCM6 [K02542; EC 5.6.2.3]
  RAD1 (107546171): cell cycle checkpoint protein RAD1 [K02830; EC 3.1.11.2]
  SSBP1 (107531097): single-stranded DNA-binding protein, mitochondrial [K03111]
  TOP3A (107524526): DNA topoisomerase 3-alpha isoform X1 [K03165; EC 5.6.2.1]
  TOP3B (107530532): DNA topoisomerase 3-beta-1 [K03165; EC 5.6.2.1]
  POLD3 (107533672): DNA polymerase delta subunit 3 isoform X1 [K03504]
  POLD4 (107537429): DNA polymerase delta subunit 4 [K03505]
  107538830: LOW QUALITY PROTEIN: cellular tumor antigen p53-like [K04451]
  TP53 (107544572): cellular tumor antigen p53 [K04451]
  RAD51 (107543004): DNA repair protein RAD51 homolog 1 [K04482]
  ATM (107541208): serine-protein kinase ATM isoform X1 [K04728; EC 2.7.11.1]
  ATR (107537979): serine/threonine-protein kinase ATR [K06640; EC 2.7.11.1]
  CHEK2 (107526210): serine/threonine-protein kinase Chk2 isoform X1 [K06641; EC 2.7.11.1]
  RAD17 (107537797): cell cycle checkpoint protein [K06662]
  RPA1 (107535619): replication protein A 70 kDa DNA-binding subunit [K07466]
  MLH1 (107526398): DNA mismatch repair protein Mlh1 isoform X1 [K08734]
  MSH6 (107544300): DNA mismatch repair protein Msh6 [K08737]
  BRCA2 (107529959): breast cancer type 2 susceptibility protein [K08775]
  MUS81 (107533616): crossover junction endonuclease MUS81 [K08991; EC 3.1.22.-]
  SLX4 (107535786): structure-specific endonuclease subunit SLX4 (BTB/POZ domain-containing protein 12) [K10484]
  UBE2N (107538912): ubiquitin-conjugating enzyme E2 N [K10580; EC 2.3.2.23]
  107543983: ubiquitin-conjugating enzyme E2 N-like [K10580; EC 2.3.2.23]
  HERC2 (107527313): E3 ubiquitin-protein ligase HERC2 [K10595; EC 2.3.2.26]
  BRCA1 (107528909): breast cancer type 1 susceptibility protein isoform X1 [K10605; EC 2.3.2.27]
  RAD18 (107534792): E3 ubiquitin-protein ligase RAD18 isoform X1 [K10627; EC 2.3.2.27]
  RNF8 (107545626): E3 ubiquitin-protein ligase RNF8 isoform X1 [K10667; EC 2.3.2.27]
  BARD1 (107524810): BRCA1-associated RING domain protein 1 [K10683]
  UBE2V2 (107526456): ubiquitin-conjugating enzyme E2 variant [K10704]
  UBE2V1 (107540609): ubiquitin-conjugating enzyme E2 variant [K10704]
  TOPBP1 (107546104): topoisomerase (DNA) II binding protein 1 [K10728]
  RECQL4 (107539995): ATP-dependent DNA helicase Q4 [K10730; EC 5.6.2.4]
  RPA2 (107540138): replication protein A 32 kDa subunit isoform X1 [K10739]
  RPA3 (107541662): replication protein A 14 kDa subunit [K10740]
  RPA4 (107540139): replication protein A 30 kDa subunit [K10741]
  DNA2 (107526044): DNA replication ATP-dependent helicase/nuclease DNA2 isoform X1 [K10742; EC 5.6.2.3, 3.1.-.-]
  EXO1 (107528328): exonuclease 1 [K10746; EC 3.1.-.-]
  LIG1 (107540056): DNA ligase 1 isoform X1 [K10747; EC 6.5.1.1, 6.5.1.6, 6.5.1.7]
  MRE11 (107532433): double-strand break repair protein MRE11 [K10865]
  RAD50 (107525024): DNA repair protein RAD50 [K10866; EC 3.6.-.-]
  NBN (107526477): nibrin [K10867]
  RAD51B (107545664): RAD51-like protein 1 [K10869]
  RAD51C (107535276): RAD51-like protein 2 [K10870]
  RAD51D (107532594): RAD51-like protein 3 [K10871]
  RAD52 (107546439): DNA repair and recombination protein RAD52 [K10873]
  RAD54L (107526732): DNA repair and recombination protein RAD54 and RAD54-like protein [K10875; EC 5.6.2.-]
  RAD54B (107534132): DNA repair and recombination protein RAD54B [K10877; EC 5.6.2.-]
  XRCC2 (107524894): DNA-repair protein XRCC2 [K10879]
  XRCC3 (107538598): DNA-repair protein XRCC3 [K10880]
  SEM1 (107541742): 26S proteasome complex subunit DSS1 [K10881]
  FANCM (107540573): fanconi anemia group M protein [K10896]
  PALB2 (107544795): partner and localizer of BRCA2 [K10897]
  WRN (107534107): Werner syndrome ATP-dependent helicase isoform X1 [K10900; EC 5.6.2.4]
  BLM (107540386): Bloom syndrome protein isoform X1 [K10901; EC 5.6.2.4]
  RECQL5 (107536603): ATP-dependent DNA helicase Q5 isoform X1 [K10902; EC 5.6.2.4]
  HUS1 (107526014): HUS1 checkpoint protein [K10903]
  ATRIP (107529423): ATR interacting protein [K10905]
  RMI1 (107545006): RecQ-mediated genome instability protein 1 [K10990]
  RAD9A (107537425): cell cycle checkpoint control protein RAD9A isoform X1 [K10994; EC 3.1.11.2]
  RTEL1 (107528971): regulator of telomere elongation helicase 1 isoform X1 [K11136; EC 5.6.2.3]
  H2AJ (107525359): histone H2A.J [K11251]
  MACROH2A1 (107525378): core histone macro-H2A.1 isoform X1 [K11251]
  MACROH2A2 (107526028): core histone macro-H2A.2 [K11251]
  H2AX (107533095): histone H2AX [K11251]
  H2AC21 (107539109): histone H2A type 2-B [K11251]
  107539110: histone H2A type 2-C [K11251]
  107539686: histone H2A type 1-like [K11251]
  107539698: histone H2A type 1 [K11251]
  107539699: histone H2A type 1 [K11251]
  107539700: histone H2A type 1 [K11251]
  107539701: histone H2A type 1 [K11251]
  107539703: histone H2A type 1 [K11251]
  107539704: histone H2A type 1 [K11251]
  107539721: histone H2A type 1-C [K11251]
  107539722: histone H2A type 1-H-like [K11251]
  H2AB1 (107540217): histone H2A-Bbd type 2/3 [K11251]
  107540218: histone H2A-Bbd type 2/3-like [K11251]
  H2AZ2 (107542050): histone H2A.V [K11251]
  107542807: histone H2A type 1-like [K11251]
  107542810: histone H2A type 1-like [K11251]
  107542828: histone H2A type 1-H-like [K11251]
  107542829: histone H2A type 1 [K11251]
  107542830: histone H2A type 1 [K11251]
  107542831: histone H2A type 1-H [K11251]
  107545388: histone H2A type 2-A [K11251]
  H2AZ1 (107545494): histone H2A.Z [K11251]
  PDS5B (107526931): sister chromatid cohesion protein PDS5 [K11267]
  PDS5A (107532278): sister chromatid cohesion protein PDS5 [K11267]
  H1-1 (107539690): histone H1.1 [K11275]
  107539692: histone H1.3 [K11275]
  107539693: histone H1.2 [K11275]
  107539694: histone H1.4-like [K11275]
  H1-5 (107542825): histone H1.5 [K11275]
  H1-0 (107544638): histone H1.0 [K11275]
  BRCC3 (107540220): lys-63-specific deubiquitinase BRCC36 [K11864; EC 3.4.19.-]
  BABAM2 (107534641): BRCA1-A complex subunit BRE [K12173]
  SLX1A (107541503): structure-specific endonuclease subunit SLX1 [K15078; EC 3.6.1.-]
  PIF1 (107533727): ATP-dependent DNA helicase PIF1 [K15255; EC 5.6.2.3]
  GEN1 (107546386): holliday junction resolvase GEN1/YEN1 [K15338; EC 3.1.-.-]
  BRIP1 (107530045): Fanconi anemia group J protein isoform X1 [K15362; EC 5.6.2.3]
  RMI2 (107525459): RecQ-mediated genome instability protein 2 [K15365]
  PIAS4 (107525640): E3 SUMO-protein ligase PIAS4 isoform X1 [K16065; EC 2.3.2.27]
  SYCP3 (107545448): LOW QUALITY PROTEIN: synaptonemal complex protein 3 [K19528]
  107545772: synaptonemal complex protein 3-like [K19528]
  RBBP8 (107535913): DNA endonuclease RBBP8 [K20773; EC 3.1.-.-]
  ABRAXAS1 (107537141): BRCA1-A complex subunit Abraxas [K20774]
  UIMC1 (107529766): BRCA1-A complex subunit RAP80 [K20775]
  BABAM1 (107534335): BRISC and BRCA1-A complex member 1 [K20776]
  RNF168 (107527269): E3 ubiquitin-protein ligase RNF168 isoform X1 [K20779; EC 2.3.2.31]
  MDC1 (107538523): mediator of DNA damage checkpoint protein 1 [K20780]
  TP53BP1 (107535995): tumor suppressor p53-binding protein 1 isoform X1 [K20915]
  NSMCE2 (107539529): E3 SUMO-protein ligase NSE2 [K22756; EC 2.3.2.-]
  FIGNL1 (107525992): fidgetin-like protein 1 [K22766; EC 5.6.2.-]
  SMC5 (107538114): structural maintenance of chromosomes protein 5 [K22803]
  SMC6 (107546383): structural maintenance of chromosomes protein 6 [K22804]
  SPIDR (107526482): DNA repair-scaffolding protein [K22806]
  NSMCE1 (107544786): non-structural maintenance of chromosomes element 1 homolog [K22817; EC 2.3.2.27]
  NSMCE3 (107527521): non-structural maintenance of chromosomes element 3 [K22823]
  NSMCE4A (107532682): non-structural maintenance of chromosomes element 4 [K22825]
  ZSWIM7 (107524554): zinc finger SWIM domain-containing protein 7 [K25770]

Name of this pathway: Homologous recombination - Miniopterus natalensis (Natal long-fingered bat)
KEGG pathway mna03440
Class: Genetic Information Processing > Replication and repair

Homologous recombination (HR) is essential for the accurate repair of DNA double-strand breaks (DSBs), potentially lethal lesions. HR takes place in the late S-G2 phase of the cell cycle and involves the generation of a single-stranded region of DNA, followed by strand invasion, formation of a Holliday junction, DNA synthesis using the intact strand as a template, branch migration and resolution. It is investigated that RecA/Rad51 family proteins play a central role. The breast cancer susceptibility protein Brca2 and the RecQ helicase BLM (Bloom syndrome mutated) are tumor suppressors that maintain genome integrity, at least in part, through HR.
